Organism: Citrus clementina
Source: MapMan bin assignment (PLAZA 5.0)

Genes assigned to this bin (2):
- LOC18050072 (transcription initiation factor TFIID subunit 13)
- LOC18041857 (transcription initiation factor TFIID subunit 13)

MapMan bin: RNA biosynthesis > RNA polymerase II-dependent transcription > transcription co-activation > TFIId complex > component SPT3/TAF13
Identifier: 15.3.4.2.8
Parent bin: RNA biosynthesis > RNA polymerase II-dependent transcription > transcription co-activation > TFIId complex
